Protein biosynthesis > mRNA quality control > NGD No-Go Decay > DOM34-HBS1 aberrant mRNA detection complex > GTPase component HBS1/SPL33/SKI7
Trifolium pratense, MapMan bin assignment (PLAZA 5.0)

Identifier: 17.3.3.1.2
Parent bin: Protein biosynthesis > mRNA quality control > NGD No-Go Decay > DOM34-HBS1 aberrant mRNA detection complex

Genes assigned to this bin (1):
- TPR.G6781
